Pathway: Ubiquinone and other terpenoid-quinone biosynthesis - Desulfoferula mesophila
KEGG pathway dmp00130
Organism: Desulfoferula mesophila (Prokaryotes > Bacteria > Thermodesulfobacteriota > Desulfoferula)
The steps and any description are KEGG's general ones. This genome's genes are matched to them by orthology.
Class: Metabolism > Metabolism of cofactors and vitamins

[Menaquinone biosynthesis, futalosine pathway (module M00930, partly present)]
1) Chorismate => 3-[(1-Carboxyvinyl)oxy]benzoate. Reaction R10666. No gene is listed for this step.
2) 3-[(1-Carboxyvinyl)oxy]benzoate => 6-Amino-6-deoxyfutalosine. S-Adenosyl-L-methionine + 3-[(1-Carboxyvinyl)oxy]benzoate + H2O <=> 6-Amino-6-deoxyfutalosine + L-Methionine + HCO3- (R10667, EC 2.5.1.120). Catalysed by aminodeoxyfutalosine synthase: mqnE (FAK_23270).
3) 6-Amino-6-deoxyfutalosine => Futalosine. 6-Amino-6-deoxyfutalosine + H2O <=> Futalosine + Ammonia (R10695, EC 3.5.4.40). Catalysed by aminodeoxyfutalosine deaminase: FAK_23290.
4) Futalosine => Dehypoxanthine futalosine. Futalosine + H2O <=> Dehypoxanthine futalosine + Hypoxanthine (R08587, EC 3.2.2.26). Catalysed by futalosine hydrolase: mqnB (FAK_25520).
5) Dehypoxanthine futalosine => Cyclic dehypoxanthine futalosine. Dehypoxanthine futalosine + S-Adenosyl-L-methionine <=> Cyclic dehypoxanthine futalosine + 5'-Deoxyadenosine + L-Methionine (R08588, EC 1.21.98.1). Catalysed by cyclic dehypoxanthinyl futalosine synthase: mqnC (FAK_23280).
6) Cyclic dehypoxanthine futalosine => 1,4-Dihydroxy-6-naphthoate. Cyclic dehypoxanthine futalosine <=> 1,4-Dihydroxy-6-naphthoate + Glycerone (R08589, EC 4.1.99.29). Catalysed by 5,8-dihydroxy-2-naphthoate synthase: mqnD (FAK_25510).

[Further reactions]
- 4-Hydroxybenzoate + all-trans-Polyprenyl diphosphate => 4-Hydroxy-3-polyprenylbenzoate. all-trans-Polyprenyl diphosphate + 4-Hydroxybenzoate <=> 4-Hydroxy-3-polyprenylbenzoate + Diphosphate (R05000, EC 2.5.1.39). Catalysed by 4-hydroxybenzoate polyprenyltransferase: FAK_15460.
- 2-Methoxy-6-all-trans-polyprenyl-1,4-benzoquinol => 5-Methoxy-2-methyl-3-(all-trans-polyprenyl)benzene-1,4-diol. S-Adenosyl-L-methionine + 2-Methoxy-6-all-trans-polyprenyl-1,4-benzoquinol <=> S-Adenosyl-L-homocysteine + 5-Methoxy-2-methyl-3-(all-trans-polyprenyl)benzene-1,4-diol (R09737, EC 2.1.1.201). Catalysed by demethylmenaquinone methyltransferase / 2-methoxy-6-polyprenyl-1,4-benzoquinol methylase: ubiE (FAK_30140), menG (FAK_33900).
- 1,4-Dihydroxy-2-naphthoate + all-trans-Polyprenyl diphosphate => Demethylmenaquinol. all-trans-Polyprenyl diphosphate + 1,4-Dihydroxy-2-naphthoate <=> Demethylmenaquinol + Diphosphate + CO2 (R10757, EC 2.5.1.74). Catalysed by 1,4-dihydroxy-2-naphthoate polyprenyltransferase: FAK_07820.
- Demethylmenaquinol => Menaquinol. Demethylmenaquinol + S-Adenosyl-L-methionine <=> Menaquinol + S-Adenosyl-L-homocysteine (R09736, EC 2.1.1.163). Catalysed by demethylmenaquinone methyltransferase / 2-methoxy-6-polyprenyl-1,4-benzoquinol methylase: ubiE, menG.
- 4-Hydroxy-3-polyprenylbenzoate => 2-Polyprenylphenol. 2-Polyprenylphenol + CO2 <=> 4-Hydroxy-3-polyprenylbenzoate (R04985, EC 4.1.1.98). Catalysed by 4-hydroxy-3-polyprenylbenzoate decarboxylase: FAK_15470; flavin prenyltransferase: ubiX (FAK_06510), ubiX (FAK_08800).
- 4-Hydroxybenzoyl-CoA => 4-Hydroxybenzoate. 4-Hydroxybenzoyl-CoA + H2O <=> 4-Hydroxybenzoate + CoA (R01301, EC 3.1.2.23). Catalysed by 4-hydroxybenzoyl-CoA thioesterase: FAK_08590.
- 2-Polyprenyl-6-methoxy-1,4-benzoquinone + S-Adenosyl-L-methionine <=> 2-Polyprenyl-3-methyl-6-methoxy-1,4-benzoquinone + S-Adenosyl-L-homocysteine (R08774). Catalysed by demethylmenaquinone methyltransferase / 2-methoxy-6-polyprenyl-1,4-benzoquinol methylase: ubiE, menG.
